Carbohydrate-active enzymes of one genome, by CAZy family (locus or protein name [GenBank protein]).
Glycoside Hydrolases (GH) in 37 proteins; GlycosylTransferases (GT) in 47 proteins; Polysaccharide Lyases (PL) in 3 proteins; Carbohydrate Esterases (CE) in 4 proteins; Auxiliary Activitys (AA) in 1 proteins; Carbohydrate-Binding Modules (CBM) in 13 proteins

GH1
  FOZ66_28795 [QGJ36197.1]
GH3
  FOZ66_10350 (NagZ) [QGJ32735.1]
  FOZ66_19095 (BglX) [QGJ34378.1]
GH13
  FOZ66_15920 [QGJ33777.1]
  FOZ66_15975 (TreS) [QGJ33788.1]
  FOZ66_15980 [QGJ33789.1]
  FOZ66_15785 (fragment) [QGJ33751.1]
GH17+GT2
  FOZ66_22160 [QGJ34963.1]
GH18+CBM12
  FOZ66_15075 [QGJ33617.1]
GH19
  FOZ66_31150 [QGJ36650.1]
  FOZ66_16960 [QGJ33979.1]
  FOZ66_03430 [QGJ31428.1]
  FOZ66_24675 [QGJ35434.1]
GH23
  FOZ66_06310 (MltF) [QGJ31970.1]
  FOZ66_11075 [QGJ32875.1]
  FOZ66_10265 [QGJ32719.1]
  FOZ66_18155 [QGJ34201.1]
GH23+CBM50+CBM50+CBM50
  FOZ66_18605 [QGJ34288.1]
GH37
  FOZ66_14515 (TreA) [QGJ33508.1]
GH39
  FOZ66_15400 [QGJ33678.1]
GH50
  FOZ66_22825 [QGJ35088.1]
GH73
  FOZ66_22615 (FlgJ) [QGJ35048.1]
GH77
  FOZ66_15915 (MalQ) [QGJ33776.1]
GH102
  FOZ66_21860 [QGJ34903.1]
GH103
  FOZ66_22120 [QGJ34955.1]
  FOZ66_26000 (MltB) [QGJ35685.1]
  FOZ66_05100 [QGJ31740.1]
  FOZ66_05060 (MltB) [QGJ31732.1]
GH166+CE21
  FOZ66_10030 [QGJ32673.1]
GH186
  FOZ66_29585 [QGJ36350.1]
GHnc
  FOZ66_11660 [QGJ32981.1]
  FOZ66_15440 [QGJ33686.1]
  FOZ66_10570 (MltG) [QGJ32777.1]
  FOZ66_05065 [QGJ31733.1]
GT1
  FOZ66_07795 [QGJ32260.1]
GT2
  FOZ66_20890 [QGJ37082.1]
  FOZ66_07475 [QGJ32198.1]
  FOZ66_07410 (ArnC) [QGJ32185.1]
  FOZ66_23000 [QGJ35122.1]
  FOZ66_29170 [QGJ36268.1]
  FOZ66_09555 [QGJ32591.1]
  FOZ66_15420 [QGJ33682.1]
  FOZ66_22340 [QGJ34993.1]
  FOZ66_24935 [QGJ35485.1]
  FOZ66_28220 [QGJ36087.1]
  FOZ66_29580 (MdoH) [QGJ36349.1]
GT2+GT2
  FOZ66_22560 [QGJ35037.1]
GT4
  FOZ66_31920 [QGJ36789.1]
  FOZ66_31880 [QGJ36781.1]
  FOZ66_31885 [QGJ36782.1]
  FOZ66_20915 [QGJ37085.1]
  FOZ66_31875 [QGJ36780.1]
  FOZ66_31925 [QGJ36790.1]
  FOZ66_29190 [QGJ36272.1]
  FOZ66_20895 [QGJ34724.1]
  FOZ66_15395 [QGJ33677.1]
  FOZ66_15390 [QGJ33676.1]
  FOZ66_25310 [QGJ35552.1]
  FOZ66_29220 [QGJ36278.1]
  FOZ66_09580 [QGJ32595.1]
  FOZ66_24035 [QGJ35311.1]
  FOZ66_20885 [QGJ34723.1]
  FOZ66_09230 [QGJ32531.1]
  FOZ66_15405 [QGJ33679.1]
  FOZ66_10055 [QGJ32678.1]
GT5
  FOZ66_15905 (GlgA) [QGJ33775.1]
GT9
  FOZ66_29225 (WaaC) [QGJ36279.1]
  FOZ66_29230 (WaaF) [QGJ36280.1]
GT19
  FOZ66_06930 [QGJ32093.1]
GT28
  FOZ66_25835 (MurG) [QGJ35654.1]
GT30
  FOZ66_29110 [QGJ36256.1]
GT35
  FOZ66_16020 [QGJ33797.1]
GT51
  FOZ66_27595 (MrcB) [QGJ35970.1]
  FOZ66_29410 [QGJ36316.1]
  FOZ66_02090 (MtgA) [QGJ31167.1]
GT83
  FOZ66_07395 (ArnT) [QGJ32182.1]
GT104
  FOZ66_11145 (EarP) [QGJ32887.1]
GT119
  FOZ66_25840 (FtsW) [QGJ35655.1]
  FOZ66_05055 (RodA) [QGJ37004.1]
GT121
  FOZ66_29165 [QGJ36267.1]
PL5
  FOZ66_07445 [QGJ32192.1]
PL7
  FOZ66_22140 [QGJ34959.1]
  FOZ66_18785 [QGJ34318.1]
CE4
  FOZ66_20220 (PuuE) [QGJ34596.1]
CE9
  FOZ66_06345 (NagA) [QGJ31977.1]
CE11
  FOZ66_25805 [QGJ35648.1]
AA10+CBM73
  FOZ66_23985 (CbpD) [QGJ35301.1]
CBM48+GH13
  FOZ66_15910 (TreZ) [QGJ37057.1]
  FOZ66_15970 (GlgB) [QGJ33787.1]
  FOZ66_15930 (GlgX) [QGJ33779.1]
CBM50
  FOZ66_07030 [QGJ32112.1]
  FOZ66_28760 [QGJ36190.1]
  FOZ66_30120 (LysM) [QGJ36453.1]
  FOZ66_28895 [QGJ36214.1]
  FOZ66_00120 [QGJ30795.1]
CBMnc+CBM22
  FOZ66_12300 [QGJ33091.1]

Together, these records describe Pseudomonas aeruginosa ST773.